Myo-inositol biosynthesis in Fusarium kuroshium

Class: Polyol metabolism. Proteins placed by automatic annotation (unreviewed entries).

Sub-pathway: myo-inositol from D-glucose 6-phosphate
Step 1 of 2: inositol-3-phosphate synthase (EC 5.5.1.4). Genes: CDV36_008566 (A0A3M2S2L9)
  D-glucose 6-phosphate = 1D-myo-inositol 3-phosphate [RHEA:10716]
Step 2 of 2: inositol-phosphate phosphatase (EC 3.1.3.25). Genes: CDV36_013159 (A0A3M2RPM5), CDV36_002963 (A0A3M2SIH3)
  a myo-inositol phosphate + H2O = myo-inositol + phosphate [RHEA:24056]
